# CYP4Z1
Organism: Homo sapiens
Evidence: text mining, prediction, high-throughput screens or automatic expansion of pathway diagrams; not curated as such by hand
Identifier: Q86W10
Protein name: Cytochrome P450 4Z1

Text-mined or predicted regulation:
Transcription factors without a cited paper, each regulates transcription of CYP4Z1: CTCF, E2F1, EGR1 [PAZAR, DoRothEA confidence D]

Intercellular roles and location: intracellular, receptor, transmembrane